A KEGG organism pathway
Organism: Marilutibacter maris (Prokaryotes > Bacteria > other Gammaproteobacteria > Marilutibacter)
Derived from the reference map by orthology, which does not show that the pathway is active here.

## Reactions
- UDP-glucose <=> UDP-glucuronate. UDP-glucose + H2O + 2 NAD+ <=> UDP-glucuronate + 2 NADH + 2 H+ (R00286, EC 1.1.1.22). Catalysed by UDPglucose 6-dehydrogenase: C9I47_1479.
- D-Glucose 1-phosphate => UDP-glucose. UTP + D-Glucose 1-phosphate <=> Diphosphate + UDP-glucose (R00289, EC 2.7.7.9). Catalysed by UTP--glucose-1-phosphate uridylyltransferase: C9I47_1631.
- D-Ribulose 5-phosphate <=> D-Xylulose 5-phosphate (R01529, EC 5.1.3.1). Catalysed by ribulose-phosphate 3-epimerase: C9I47_0652.

Name of this pathway: Pentose and glucuronate interconversions - Marilutibacter maris
KEGG pathway lmb00040
Class: Metabolism > Carbohydrate metabolism
